Glycosylphosphatidylinositol-anchor biosynthesis in Coffea canephora

Class: Glycolipid biosynthesis. Proteins placed by automatic annotation (unreviewed entries).

Other members. Genes: GSCOC_T00022276001 (A0A068TQG8), GSCOC_T00022328001 (A0A068TQS4), GSCOC_T00026595001 (A0A068TTX1), GSCOC_T00036646001 (A0A068TZ26), GSCOC_T00036943001 (A0A068U0U4), GSCOC_T00037000001 (A0A068U0Y0), GSCOC_T00039455001 (A0A068U1I5), GSCOC_T00016396001 (A0A068U6S4), GSCOC_T00024179001 (A0A068UHF6), GSCOC_T00030268001 (A0A068UNC9), GSCOC_T00037840001 (A0A068UXP4), GSCOC_T00002678001 (A0A068VDY8), GSCOC_T00007118001 (A0A068VEW1), GSCOC_T00000037001 (A0A068VHX9), GSCOC_T00002580001 (A0A068VL65)
